G1 phase

Organism: Asparagus officinalis
Source: Plant Reactome R-AOF-9640760

Inferred computationally, by protein orthology, from the curated rice pathway; names of forms and residue numbers follow that pathway's proteins.

Part of: Mitosis

Steps (the source gives no order):

1. Formation of active Phospho-CDKA:CycD complex
CDKA:CycD + ATP -> Phospho-CDKA:CycD + ADP
Compartment: nucleoplasm
Catalyst: CAK:CycH-1, cyclin-dependent protein serine/threonine kinase activity (EC 2.7.11.22)
Where:
  CDKA:CycD = complex of Ghost homologue of CDKA, CycD
  CycD = any of LOC109823629, A4U43_C03F18890
  Phospho-CDKA:CycD = complex of CycD, Ghost homologue of Phospho-CDKA
  CAK:CycH-1 = complex of Ghost homologue of CAK, LOC109840114

2. Inactivation of CDKA:CycD complex by binding of CDK inhibitors
LOC109849113 + CDKA:CycD -> CDKA:CycD:KRP
Compartment: nucleoplasm
Where:
  CDKA:CycD:KRP = complex of LOC109849113, CDKA:CycD

Genes (4): A4U43_C03F18890, LOC109823629, LOC109840114, LOC109849113